AMP biosynthesis via salvage pathway in Phytopseudomonas straminea

Class: Purine metabolism. Proteins placed by automatic annotation (unreviewed entries).

Sub-pathway: AMP from ADP
Step 1 of 1: adenylate kinase (EC 2.7.4.3). Genes: adk (SAMN05216372_108124, A0A1I1XT99)
  AMP + ATP = 2 ADP [RHEA:12973]

Sub-pathway: AMP from adenine
Step 1 of 1: adenine phosphoribosyltransferase (EC 2.4.2.7). Genes: apt (SAMN05216372_102271, A0A1I1T9Z5)
  AMP + diphosphate = 5-phospho-alpha-D-ribose 1-diphosphate + adenine [RHEA:16609]
